Terpenoid backbone biosynthesis - Beta proteobacterium CB
KEGG pathway bprc00900
Organism: Beta proteobacterium CB (Prokaryotes > Bacteria > Betaproteobacteria > unclassified Betaproteobacteria)
Genes are placed on KEGG's reference pathway by orthology. The organism may not use every step.
Only part of this genome's gene assignments is listed here.
Class: Metabolism > Metabolism of terpenoids and polyketides

C5 isoprenoid biosynthesis, non-mevalonate pathway (module M00096, partly present)
(1) D-Glyceraldehyde 3-phosphate + Pyruvate <=> 1-Deoxy-D-xylulose 5-phosphate. Pyruvate + D-Glyceraldehyde 3-phosphate <=> 1-Deoxy-D-xylulose 5-phosphate + CO2 (R05636, EC 2.2.1.7). Catalysed by 1-deoxy-D-xylulose-5-phosphate synthase: D521_1693.
(2) 1-Deoxy-D-xylulose 5-phosphate => 2-C-Methyl-D-erythritol 4-phosphate. 2-C-Methyl-D-erythritol 4-phosphate + NADP+ <=> 1-Deoxy-D-xylulose 5-phosphate + NADPH + H+ (R05688, EC 1.1.1.267). Catalysed by 1-deoxy-D-xylulose-5-phosphate reductoisomerase: D521_1255.
(3) 2-C-Methyl-D-erythritol 4-phosphate => 4-(Cytidine 5'-diphospho)-2-C-methyl-D-erythritol. 2-C-Methyl-D-erythritol 4-phosphate + CTP <=> 4-(Cytidine 5'-diphospho)-2-C-methyl-D-erythritol + Diphosphate (R05633, EC 2.7.7.60). Catalysed by 2-C-methyl-D-erythritol 4-phosphate cytidylyltransferase: D521_0925.
(4) 4-(Cytidine 5'-diphospho)-2-C-methyl-D-erythritol => 2-Phospho-4-(cytidine 5'-diphospho)-2-C-methyl-D-erythritol. 4-(Cytidine 5'-diphospho)-2-C-methyl-D-erythritol + ATP <=> 2-Phospho-4-(cytidine 5'-diphospho)-2-C-methyl-D-erythritol + ADP (R05634, EC 2.7.1.148). Catalysed by 4-diphosphocytidyl-2-C-methyl-D-erythritol kinase: ipk (D521_1916).
(5) 2-Phospho-4-(cytidine 5'-diphospho)-2-C-methyl-D-erythritol => 2-C-Methyl-D-erythritol 2,4-cyclodiphosphate. 2-Phospho-4-(cytidine 5'-diphospho)-2-C-methyl-D-erythritol <=> 2-C-Methyl-D-erythritol 2,4-cyclodiphosphate + CMP (R05637, EC 4.6.1.12). Catalysed by 2-C-methyl-D-erythritol 2,4-cyclodiphosphate synthase: D521_0927.
(6) 2-C-Methyl-D-erythritol 2,4-cyclodiphosphate => 1-Hydroxy-2-methyl-2-butenyl 4-diphosphate. 2-C-Methyl-D-erythritol 2,4-cyclodiphosphate + 2 Reduced ferredoxin <=> 1-Hydroxy-2-methyl-2-butenyl 4-diphosphate + H2O + 2 Oxidized ferredoxin (R08689, EC 1.17.7.1). Catalysed by (E)-4-hydroxy-3-methylbut-2-enyl-diphosphate synthase: ispG (D521_1076). Alternatively: 1-Hydroxy-2-methyl-2-butenyl 4-diphosphate + H2O + Oxidized flavodoxin <=> 2-C-Methyl-D-erythritol 2,4-cyclodiphosphate + Reduced flavodoxin (R10859, EC 1.17.7.3). Catalysed by (E)-4-hydroxy-3-methylbut-2-enyl-diphosphate synthase: ispG.
(7) 1-Hydroxy-2-methyl-2-butenyl 4-diphosphate => Isopentenyl diphosphate. 1-Hydroxy-2-methyl-2-butenyl 4-diphosphate + 2 Reduced ferredoxin + 2 H+ <=> Isopentenyl diphosphate + 2 Oxidized ferredoxin + H2O (R05884, EC 1.17.7.4). Catalysed by 4-hydroxy-3-methylbut-2-en-1-yl diphosphate reductase: D521_1716.
(8) Isopentenyl diphosphate <=> Dimethylallyl diphosphate. Reaction R01123.

C10-C20 isoprenoid biosynthesis, bacteria (module M00364, partly present)
(1) Dimethylallyl diphosphate + Isopentenyl diphosphate => Geranyl diphosphate. Dimethylallyl diphosphate + Isopentenyl diphosphate <=> Diphosphate + Geranyl diphosphate (R01658, EC 2.5.1.1). Catalysed by farnesyl diphosphate synthase: D521_1694.
(2) Geranyl diphosphate + Isopentenyl diphosphate => trans,trans-Farnesyl diphosphate. Geranyl diphosphate + Isopentenyl diphosphate <=> Diphosphate + trans,trans-Farnesyl diphosphate (R02003, EC 2.5.1.10). Catalysed by farnesyl diphosphate synthase: D521_1694.
(3) trans,trans-Farnesyl diphosphate + Isopentenyl diphosphate => Geranylgeranyl diphosphate. Reaction R02061.

Further reactions
- Acetyl-CoA <=> Acetoacetyl-CoA. 2 Acetyl-CoA <=> CoA + Acetoacetyl-CoA (R00238, EC 2.3.1.9). Catalysed by acetyl-CoA C-acetyltransferase: D521_0923.
- 1-Hydroxy-2-methyl-2-butenyl 4-diphosphate => Dimethylallyl diphosphate. Dimethylallyl diphosphate + 2 Oxidized ferredoxin + H2O <=> 1-Hydroxy-2-methyl-2-butenyl 4-diphosphate + 2 Reduced ferredoxin + 2 H+ (R08210, EC 1.17.7.4). Catalysed by 4-hydroxy-3-methylbut-2-en-1-yl diphosphate reductase: D521_1716.
- trans,trans-Farnesyl diphosphate => di-trans,poly-cis-Undecaprenyl diphosphate. trans,trans-Farnesyl diphosphate + 8 Isopentenyl diphosphate <=> di-trans,poly-cis-Undecaprenyl diphosphate + 8 Diphosphate (R06447, EC 2.5.1.31). Catalysed by undecaprenyl diphosphate synthase: D521_1257.
- trans,trans-Farnesyl diphosphate => all-trans-Octaprenyl diphosphate. trans,trans-Farnesyl diphosphate + 5 Isopentenyl diphosphate <=> all-trans-Octaprenyl diphosphate + 5 Diphosphate (R09248, EC 2.5.1.90). Catalysed by octaprenyl-diphosphate synthase: D521_0195.
- S-Farnesyl protein => Protein C-terminal S-farnesyl-L-cysteine. S-Farnesyl protein + H2O <=> Protein C-terminal S-farnesyl-L-cysteine + Peptide (R09845, EC 3.4.24.84). Catalysed by STE24 endopeptidase: D521_1452.
